Organism: Paremcibacter congregatus ZYLT, genome GCF_006385135.1 (Alphaproteobacteria); 4 of 12 orthologous groups of one pathway present.

- MenH, 2-succinyl-6-hydroxy-2,4-cyclohexadiene-1-carboxylate synthase (COG0596; EC 4.2.99.20): FIV45_RS01755 (WP_099472792.1, 247 aa), FIV45_RS03155 (WP_099470921.1, 485 aa), FIV45_RS04455 (WP_099471196.1, 298 aa), FIV45_RS05725 (WP_099471428.1, 288 aa), FIV45_RS07275 (WP_099471709.1, 232 aa), FIV45_RS08385 (WP_099474548.1, 256 aa), FIV45_RS08545 (WP_099474606.1, 316 aa), FIV45_RS08745 (WP_099474676.1, 257 aa), FIV45_RS10025 (WP_165777092.1, 273 aa), FIV45_RS11690 (WP_099472064.1, 293 aa), FIV45_RS11840 (WP_165776963.1, 320 aa), FIV45_RS12285 (WP_099471079.1, 316 aa), FIV45_RS15965 (WP_099473389.1, 278 aa), FIV45_RS16255 (WP_099473487.1, 486 aa), FIV45_RS17290 (WP_099472977.1, 335 aa), FIV45_RS17345 (WP_099472997.1, 314 aa)
  5-enolpyruvoyl-6-hydroxy-2-succinyl-cyclohex-3-ene-1-carboxylate = (1R,6R)-6-hydroxy-2-succinyl-cyclohexa-2,4-diene-1-carboxylate + pyruvate
- MenE/FadK, O-succinylbenzoic acid-CoA ligase (COG0318; EC 6.2.1.26): FIV45_RS00565 (WP_268939775.1, 610 aa), FIV45_RS02590 (WP_139932294.1, 538 aa), FIV45_RS02715 (WP_204844789.1, 538 aa), FIV45_RS03185 (WP_181040135.1, 536 aa), FIV45_RS05050 (WP_099471305.1, 540 aa), FIV45_RS05745 (WP_099471431.1, 564 aa), FIV45_RS06900 (WP_099471640.1, 531 aa), FIV45_RS08550 (WP_099474997.1, 492 aa), FIV45_RS09680 (WP_099474922.1, 579 aa), FIV45_RS09965 (WP_099474973.1, 639 aa), FIV45_RS10255 (WP_204844750.1, 538 aa), FIV45_RS10410 (WP_099472297.1, 566 aa), FIV45_RS10440 (WP_165776980.1, 605 aa), FIV45_RS12445 (WP_204602105.1, 530 aa), FIV45_RS12610 (WP_099475378.1, 546 aa), FIV45_RS12625 (WP_204602403.1, 1147 aa), FIV45_RS14175 (WP_204602371.1, 543 aa), FIV45_RS14180 (WP_099475087.1, 569 aa), FIV45_RS16805 (WP_099473691.1, 507 aa)
  2-succinylbenzoate + ATP + CoA = 2-succinylbenzoyl-CoA + AMP + diphosphate
- FadM, 1,4-dihydroxy-2-naphthoyl-CoA hydrolase (COG0824; EC 3.1.2.28): FIV45_RS00675 (WP_099473828.1, 143 aa), FIV45_RS01555 (WP_099472551.1, 175 aa), FIV45_RS03755 (WP_099471024.1, 139 aa), FIV45_RS05215 (WP_099471335.1, 153 aa)
  1,4-dihydroxy-2-naphthoyl-CoA + H2O = 1,4-dihydroxy-2-naphthoate + CoA + H(+)
- Add, 6-amino-6-deoxyfutalosine deaminase (COG1816; EC 3.5.4.40): FIV45_RS10045 (WP_099474989.1, 335 aa)
  6-amino-6-deoxyfutalosine + H2O + H(+) = futalosine + NH4(+)
Not found in this genome: MenF (COG1169), MenD (COG1165), MenC (COG1441), MenB (COG0447), MenA (COG1575), MqnA (COG1427), MtnN (COG0775), MqnD (COG2107)

Pathway or system: Menaquinone biosynthesis.
